L-methionine biosynthesis via de novo pathway in Brevibacillus laterosporus LMG 15441

Class: Amino-acid biosynthesis. Proteins placed by automatic annotation (unreviewed entries).

Sub-pathway: L-homoserine from L-aspartate
Step 1 of 3: aspartate kinase (EC 2.7.2.4). Genes: BRLA_c011680 (A0A075R2S5), BRLA_c045030 (A0A075R877), BRLA_c032410 (A0A075R8E2)
  L-aspartate + ATP = 4-phospho-L-aspartate + ADP [RHEA:23776]
Step 2 of 3: aspartate-semialdehyde dehydrogenase (EC 1.2.1.11). Genes: asd (BRLA_c032420, A0A075R6T5)
  L-aspartate 4-semialdehyde + phosphate + NADP(+) = 4-phospho-L-aspartate + NADPH + H(+) [RHEA:24284]
Step 3 of 3: homoserine dehydrogenase (EC 1.1.1.3). Genes: BRLA_c012620 (A0A075QZ26)
  L-homoserine + NADP(+) = L-aspartate 4-semialdehyde + NADPH + H(+) [RHEA:15761]

Sub-pathway: L-methionine from L-homocysteine (MetE route)
Step 1 of 1: 5-methyltetrahydropteroyltriglutamate--homocysteine S-methyltransferase (EC 2.1.1.14). Genes: metE (BRLA_c023970, A0A075R2B8)
  5-methyltetrahydropteroyltri-L-glutamate + L-homocysteine = tetrahydropteroyltri-L-glutamate + L-methionine [RHEA:21196]

Sub-pathway: L-methionine from L-homocysteine (MetH route)
Step 1 of 1: methionine synthase (EC 2.1.1.13). Genes: BRLA_c015020 (A0A075R8F4)
  (6S)-5-methyl-5,6,7,8-tetrahydrofolate + L-homocysteine = (6S)-5,6,7,8-tetrahydrofolate + L-methionine [RHEA:11172]

Sub-pathway: O-acetyl-L-homoserine from L-homoserine
Step 1 of 1: homoserine O-acetyltransferase (EC 2.3.1.31). Genes: metXA (BRLA_c011700, A0A075R7D6)
  L-homoserine + acetyl-CoA = O-acetyl-L-homoserine + CoA [RHEA:13701]
